Pathway: beta-Lactam resistance - Actinoalloteichus sp. GBA129-24
KEGG pathway acti01501
Organism: Actinoalloteichus sp. GBA129-24 (Prokaryotes > Bacteria > Actinomycetota > Actinoalloteichus)
The steps and any description are KEGG's general ones. This genome's genes are matched to them by orthology.
Class: Human Diseases > Drug resistance: antimicrobial

## Interactions and regulation (reference wiring, genes placed by orthology)
* Key: -> activation, -| inhibition, => induced expression, =| repressed expression, --- binding, -+- dissociation, ..> indirect effect, -/- lost interaction, ... state change.
* UA75_19820 [penP] -| beta-Lactam antibiotics
* beta-Lactam antibiotics -| UA75_09585 [ftsI]

## Genes
* UA75_01375: beta-glucosidase-like glycosyl hydrolase [K01207; EC 3.2.1.52]
* UA75_01995: beta-glucosidase-like glycosyl hydrolase [K01207; EC 3.2.1.52]
* UA75_19820: beta-lactamase class A [K17836; EC 3.5.2.6]
* UA75_09585: cell division protein FtsI/penicillin-binding protein 2 [K03587; EC 3.4.16.4]
